Sucrose metabolism in Streptococcus constellatus subsp. pharyngis SK1060 = CCUG 46377

Class: Glycan biosynthesis. Proteins placed by automatic annotation (unreviewed entries).

Other members. Genes: ANG5_0946 (U2ZPH1)
